Iron-sulfur cluster biosynthesis in Clostridium senegalense

Class: Cofactor biosynthesis. Proteins placed by automatic annotation (unreviewed entries).

Member: cysteine desulfurase (EC 2.8.1.7). Genes: nifS (G3M99_03085, A0A6M0GZC6)
  (sulfur carrier)-H + L-cysteine = (sulfur carrier)-SH + L-alanine [RHEA:43892]
